Pyrimidine metabolism - Nymphalis io (European peacock)
KEGG pathway niq00240
Organism: Nymphalis io (European peacock) (Eukaryotes > Animals > Insects > Lepidoptera)
The steps and any description are KEGG's general ones. This genome's genes are matched to them by orthology.
Only part of this genome's gene assignments is listed here.
Class: Metabolism > Nucleotide metabolism

## Pyrimidine degradation, uracil => beta-alanine, thymine => 3-aminoisobutanoate (module M00046, complete in this genome)
1) Uracil <=> 5,6-Dihydrouracil. 5,6-Dihydrouracil + NADP+ <=> Uracil + NADPH + H+ (R00978, EC 1.3.1.2). Catalysed by dihydropyrimidine dehydrogenase (NADP+): su(r) (126770493).
2) 5,6-Dihydrouracil <=> 3-Ureidopropionate. 5,6-Dihydrouracil + H2O <=> 3-Ureidopropionate (R02269, EC 3.5.2.2). Catalysed by dihydropyrimidinase: CRMP (126777874).
3) 3-Ureidopropionate => beta-Alanine. 3-Ureidopropionate + H2O <=> beta-Alanine + CO2 + Ammonia (R00905, EC 3.5.1.6). Catalysed by beta-ureidopropionase: 126773264, 126773273, 126773521.
4) New starting compound: Thymine <=> (R)-5,6-Dihydrothymine. (R)-5,6-Dihydrothymine + NADP+ <=> Thymine + NADPH + H+ (R01415, EC 1.3.1.2). Catalysed by dihydropyrimidine dehydrogenase (NADP+): su(r).
5) (R)-5,6-Dihydrothymine <=> (R)-3-Ureidoisobutyrate. (R)-5,6-Dihydrothymine + H2O <=> (R)-3-Ureidoisobutyrate (R03055, EC 3.5.2.2). Catalysed by dihydropyrimidinase: CRMP.
6) (R)-3-Ureidoisobutyrate => (R)-3-Amino-2-methylpropanoate. (R)-3-Ureidoisobutyrate + H2O <=> (R)-3-Amino-2-methylpropanoate + CO2 + Ammonia (R04666, EC 3.5.1.6). Catalysed by beta-ureidopropionase: 126773264, 126773273, 126773521.

## Pyrimidine deoxyribonucleotide biosynthesis, UDP => dTTP (module M00938, complete in this genome)
1) UDP => dUDP. dUDP + Thioredoxin disulfide + H2O <=> Thioredoxin + UDP (R02018, EC 1.17.4.1). Catalysed by ribonucleoside-diphosphate reductase subunit M1: RnrL (126771110); ribonucleoside-diphosphate reductase subunit M2: RnrS (126768359).
2) dUDP <=> dUTP. ATP + dUDP <=> ADP + dUTP (R02331, EC 2.7.4.6). Catalysed by nucleoside-diphosphate kinase: nmdyn-D7 (126768306), 126771684, awd (126779739).
3) dUTP => dUMP. dUTP + H2O <=> dUMP + Diphosphate (R02100, EC 3.6.1.23). Catalysed by dUTP diphosphatase: dUTPase (126776433).
4) dUMP => dTMP. dUMP + 5,10-Methylenetetrahydrofolate <=> Dihydrofolate + dTMP (R02101, EC 2.1.1.45). Catalysed by thymidylate synthase: Tyms (126781722).
5) dTMP => dTDP. ATP + dTMP <=> ADP + dTDP (R02094, EC 2.7.4.9). Catalysed by dTMP kinase: 126770917.
6) dTDP <=> dTTP. ATP + dTDP <=> ADP + dTTP (R02093, EC 2.7.4.6). Catalysed by nucleoside-diphosphate kinase: nmdyn-D7, 126771684, awd.

## Pyrimidine ribonucleotide biosynthesis, UMP => UDP/UTP,CDP/CTP (module M00052, complete in this genome)
1) UMP <=> UDP. ATP + UMP <=> ADP + UDP (R00158, EC 2.7.4.14). Catalysed by UMP-CMP kinase: Dak1 (126775180).
2) UDP <=> UTP. ATP + UDP <=> ADP + UTP (R00156, EC 2.7.4.6). Catalysed by nucleoside-diphosphate kinase: nmdyn-D7, 126771684, awd.
3) UTP => CTP. ATP + UTP + Ammonia <=> ADP + Orthophosphate + CTP (R00571, EC 6.3.4.2). Catalysed by CTP synthase: Ctps (126768913). Alternatively: ATP + UTP + L-Glutamine + H2O <=> ADP + Orthophosphate + CTP + L-Glutamate (R00573, EC 6.3.4.2). Catalysed by CTP synthase: Ctps.
4) CTP <=> CDP. ATP + CDP <=> ADP + CTP (R00570, EC 2.7.4.6). Catalysed by nucleoside-diphosphate kinase: nmdyn-D7, 126771684, awd.

## Deoxyribonucleotide biosynthesis, ADP/GDP/CDP/UDP => dATP/dGTP/dCTP/dUTP (module M00053, complete in this genome)
1) ADP => dADP. dADP + Thioredoxin disulfide + H2O <=> Thioredoxin + ADP (R02017, EC 1.17.4.1). Catalysed by ribonucleoside-diphosphate reductase subunit M1: RnrL; ribonucleoside-diphosphate reductase subunit M2: RnrS.
2) dADP => dATP. ATP + dADP <=> ADP + dATP (R01137, EC 2.7.4.6). Catalysed by nucleoside-diphosphate kinase: nmdyn-D7, 126771684, awd.
3) New starting compound: GDP => dGDP. dGDP + Thioredoxin disulfide + H2O <=> GDP + Thioredoxin (R02019, EC 1.17.4.1). Catalysed by ribonucleoside-diphosphate reductase subunit M1: RnrL; ribonucleoside-diphosphate reductase subunit M2: RnrS.
4) dGDP => dGTP. ATP + dGDP <=> ADP + dGTP (R01857, EC 2.7.4.6). Catalysed by nucleoside-diphosphate kinase: nmdyn-D7, 126771684, awd.
5) New starting compound: CDP => dCDP. dCDP + Thioredoxin disulfide + H2O <=> Thioredoxin + CDP (R02024, EC 1.17.4.1). Catalysed by ribonucleoside-diphosphate reductase subunit M1: RnrL; ribonucleoside-diphosphate reductase subunit M2: RnrS.
6) dCDP <=> dCTP. ATP + dCDP <=> ADP + dCTP (R02326, EC 2.7.4.6). Catalysed by nucleoside-diphosphate kinase: nmdyn-D7, 126771684, awd.
7) New starting compound: UDP => dUDP. Reaction R02018 (RnrL, RnrS), as in step 1 of module M00938.
8) dUDP <=> dUTP. Reaction R02331 (nmdyn-D7, 126771684, awd), as in step 2 of module M00938.

## De novo pyrimidine biosynthesis, glutamine (+ PRPP) => UMP (module M00051, partly present)
1) L-Glutamine => Carbamoyl phosphate. 2 ATP + L-Glutamine + HCO3- + H2O <=> 2 ADP + Orthophosphate + L-Glutamate + Carbamoyl phosphate (R00575, EC 6.3.5.5). Catalysed by carbamoyl-phosphate synthase / aspartate carbamoyltransferase / dihydroorotase: rudimentary (126769922).
2) Carbamoyl phosphate => N-Carbamoyl-L-aspartate. Carbamoyl phosphate + L-Aspartate <=> Orthophosphate + N-Carbamoyl-L-aspartate (R01397, EC 2.1.3.2). Catalysed by carbamoyl-phosphate synthase / aspartate carbamoyltransferase / dihydroorotase: rudimentary.
3) N-Carbamoyl-L-aspartate <=> (S)-Dihydroorotate. (S)-Dihydroorotate + H2O <=> N-Carbamoyl-L-aspartate (R01993, EC 3.5.2.3). Catalysed by carbamoyl-phosphate synthase / aspartate carbamoyltransferase / dihydroorotase: rudimentary.
4) (S)-Dihydroorotate <=> Orotate. (S)-Dihydroorotate + Quinone <=> Orotate + Hydroquinone (R01868, EC 1.3.5.2). Catalysed by dihydroorotate dehydrogenase: Dhod (126772133).
5) Orotate + 5-Phospho-alpha-D-ribose 1-diphosphate <=> Orotidine 5'-phosphate. Orotidine 5'-phosphate + Diphosphate <=> Orotate + 5-Phospho-alpha-D-ribose 1-diphosphate (R01870, EC 2.4.2.10). Catalysed by uridine monophosphate synthetase: r-l (126770802).
6) Orotidine 5'-phosphate => UMP. Orotidine 5'-phosphate <=> UMP + CO2 (R00965, EC 4.1.1.23). Catalysed by uridine monophosphate synthetase: r-l.

## Further reactions
  UMP => Uridine. UMP + H2O <=> Uridine + Orthophosphate (R00963, EC 3.1.3.5). Catalysed by 5'-nucleotidase: Nt5b (126772181), 126777046.
  Uridine => UMP. ATP + Uridine <=> ADP + UMP (R00964, EC 2.7.1.48). Catalysed by uridine kinase: l(2)k01209 (126774301), Uck (126777606).
  Uracil <=> Pseudouridine 5'-phosphate. Uracil + D-Ribose 5-phosphate <=> Pseudouridine 5'-phosphate + H2O (R01055, EC 4.2.1.70). Catalysed by pseudouridylate synthase / pseudouridine kinase: 126774828.
  Uridine => UMP. UTP + Uridine <=> UDP + UMP (R00967). Catalysed by uridine kinase: l(2)k01209, Uck.
  Uridine => UMP. GTP + Uridine <=> GDP + UMP (R00968, EC 2.7.1.48). Catalysed by uridine kinase: l(2)k01209, Uck.
  Uridine => UMP. ITP + Uridine <=> IDP + UMP (R00970). Catalysed by uridine kinase: l(2)k01209, Uck.
  Uridine <=> Uracil. Uridine + Orthophosphate <=> Uracil + alpha-D-Ribose 1-phosphate (R01876, EC 2.4.2.3). Catalysed by uridine phosphorylase: 126771318, 126777682.
  Uridine => UMP. dGTP + Uridine <=> dGDP + UMP (R01880). Catalysed by uridine kinase: l(2)k01209, Uck.
  Uridine => UMP. dTTP + Uridine <=> dTDP + UMP (R02097). Catalysed by uridine kinase: l(2)k01209, Uck.
  Uridine => UMP. dCTP + Uridine <=> dCDP + UMP (R02327). Catalysed by uridine kinase: l(2)k01209, Uck.
  Uridine => UMP. dUTP + Uridine <=> dUDP + UMP (R02332). Catalysed by uridine kinase: l(2)k01209, Uck.
  UDP => UMP. UDP + H2O <=> UMP + Orthophosphate (R00155, EC 3.6.1.6). Catalysed by ectonucleoside triphosphate diphosphohydrolase 5/6: NTPase (126775249); soluble calcium-activated nucleotidase 1: 126770586.
  dUMP => dUDP. ATP + dUMP <=> ADP + dUDP (R02098, EC 2.7.4.9). Catalysed by dTMP kinase: 126770917.
  dUMP => Deoxyuridine. dUMP + H2O <=> Deoxyuridine + Orthophosphate (R02102, EC 3.1.3.5, 3.1.3.89). Catalysed by 5'-nucleotidase: Nt5b, 126777046; 5'-deoxynucleotidase: 126768691.
  Deoxyuridine => dUMP. ATP + Deoxyuridine <=> ADP + dUMP (R02099, EC 2.7.1.145). Catalysed by deoxynucleoside kinase: 126769380, 126770645.
  Deoxyuridine <=> Uracil. Deoxyuridine + Orthophosphate <=> Uracil + 2-Deoxy-D-ribose 1-phosphate (R02484, EC 2.4.2.3). Catalysed by uridine phosphorylase: 126771318, 126777682.
  dTMP => Thymidine. dTMP + H2O <=> Thymidine + Orthophosphate (R01569, EC 3.1.3.5, 3.1.3.89). Catalysed by 5'-nucleotidase: Nt5b, 126777046; 5'-deoxynucleotidase: 126768691.
  Thymidine => dTMP. ATP + Thymidine <=> ADP + dTMP (R01567, EC 2.7.1.145). Catalysed by deoxynucleoside kinase: 126769380, 126770645.
  Cytidine => CMP. ATP + Cytidine <=> ADP + CMP (R00513, EC 2.7.1.48). Catalysed by uridine kinase: l(2)k01209, Uck.
  CMP => Cytidine. CMP + H2O <=> Cytidine + Orthophosphate (R00511, EC 3.1.3.5, 3.1.3.91). Catalysed by 5'-nucleotidase: Nt5b, 126777046; 7-methylguanosine nucleotidase: cN-IIIB (126781721), 126781927.
  Cytidine => CMP. UTP + Cytidine <=> UDP + CMP (R00516). Catalysed by uridine kinase: l(2)k01209, Uck.
  CMP <=> CDP. ATP + CMP <=> ADP + CDP (R00512, EC 2.7.4.14). Catalysed by UMP-CMP kinase: Dak1.
  dCMP => dUMP. dCMP + H2O <=> dUMP + Ammonia (R01663, EC 3.5.4.12). Catalysed by dCMP deaminase: 126776907.
  dCMP => Deoxycytidine. dCMP + H2O <=> Deoxycytidine + Orthophosphate (R01664, EC 3.1.3.5, 3.1.3.89). Catalysed by 5'-nucleotidase: Nt5b, 126777046; 5'-deoxynucleotidase: 126768691.
  Deoxycytidine => dCMP. ATP + Deoxycytidine <=> ADP + dCMP (R01666, EC 2.7.1.145). Catalysed by deoxynucleoside kinase: 126769380, 126770645.
  dCMP <=> dCDP. ATP + dCMP <=> ADP + dCDP (R01665, EC 2.7.4.14). Catalysed by UMP-CMP kinase: Dak1.
  2'-Deoxy-5-hydroxymethylcytidine-5'-diphosphate => 2'-Deoxy-5-hydroxymethylcytidine-5'-triphosphate. 2'-Deoxy-5-hydroxymethylcytidine-5'-diphosphate + ATP <=> 2'-Deoxy-5-hydroxymethylcytidine-5'-triphosphate + ADP (R00139, EC 2.7.4.6). Catalysed by nucleoside-diphosphate kinase: nmdyn-D7, 126771684, awd.
  Deoxycytidine => Deoxyuridine. Deoxycytidine + H2O <=> Deoxyuridine + Ammonia (R02485, EC 3.5.4.5). Catalysed by cytidine deaminase: 126771801.
  Cytidine => CMP. GTP + Cytidine <=> GDP + CMP (R00517, EC 2.7.1.48). Catalysed by uridine kinase: l(2)k01209, Uck.
  Cytidine => CMP. dATP + Cytidine <=> dADP + CMP (R01548). Catalysed by uridine kinase: l(2)k01209, Uck.
  Cytidine => Uridine. Cytidine + H2O <=> Uridine + Ammonia (R01878, EC 3.5.4.5). Catalysed by cytidine deaminase: 126771801.
  Cytidine => CMP. dGTP + Cytidine <=> dGDP + CMP (R02091). Catalysed by uridine kinase: l(2)k01209, Uck.
  Cytidine => CMP. dCTP + Cytidine <=> dCDP + CMP (R02371). Catalysed by uridine kinase: l(2)k01209, Uck.
  Cytidine => CMP. dUTP + Cytidine <=> dUDP + CMP (R02372). Catalysed by uridine kinase: l(2)k01209, Uck.
  P1,P4-Bis(5'-uridyl) tetraphosphate => UTP. P1,P4-Bis(5'-uridyl) tetraphosphate + H2O <=> UTP + UMP (R00969, EC 3.6.1.17). Catalysed by bis(5'-nucleosidyl)-tetraphosphatase: Apf (126774690).
  Pseudouridine => Pseudouridine 5'-phosphate. ATP + Pseudouridine <=> ADP + Pseudouridine 5'-phosphate (R03315, EC 2.7.1.83). Catalysed by pseudouridylate synthase / pseudouridine kinase: 126774828.

## Modules complete in this genome
  Pyrimidine degradation, uracil => beta-alanine, thymine => 3-aminoisobutanoate (M00046)
  Pyrimidine ribonucleotide biosynthesis, UMP => UDP/UTP,CDP/CTP (M00052)
  Deoxyribonucleotide biosynthesis, ADP/GDP/CDP/UDP => dATP/dGTP/dCTP/dUTP (M00053)
  Pyrimidine deoxyribonucleotide biosynthesis, UDP => dTTP (M00938)
